1,4-dihydroxy-2-naphthoate biosynthesis in Kineococcus rhizosphaerae

Class: Quinol/quinone metabolism. Proteins placed by automatic annotation (unreviewed entries).

Sub-pathway: 1,4-dihydroxy-2-naphthoate from chorismate
Step 2 of 7: 2-succinyl-5-enolpyruvyl-6-hydroxy-3-cyclohexene-1-carboxylic-acid synthase (EC 2.2.1.9). Genes: menD (CLV37_104149, A0A2T0R594)
  isochorismate + 2-oxoglutarate + H(+) = 5-enolpyruvoyl-6-hydroxy-2-succinyl-cyclohex-3-ene-1-carboxylate + CO2 [RHEA:25593]
Step 4 of 7: o-succinylbenzoate synthase (EC 4.2.1.113). Genes: menC (CLV37_104158, A0A2T0R5F2)
  (1R,6R)-6-hydroxy-2-succinyl-cyclohexa-2,4-diene-1-carboxylate = 2-succinylbenzoate + H2O [RHEA:10196]
Step 6 of 7: 1,4-dihydroxy-2-naphthoyl-CoA synthase (EC 4.1.3.36). Genes: menB (CLV37_104159, A0A2T0R5A3)
  2-succinylbenzoyl-CoA + H(+) = 1,4-dihydroxy-2-naphthoyl-CoA + H2O [RHEA:26562]
